Organism: Drosophila kikkawai. Proteins placed by automatic annotation (unreviewed entries).

Sub-pathway: 5-phospho-alpha-D-ribose 1-diphosphate from D-ribose 5-phosphate (route I)
Step 1 of 1: ribose-phosphate diphosphokinase (EC 2.7.6.1). Genes: Prps (A0A6P4IJ05)
  D-ribose 5-phosphate + ATP = 5-phospho-alpha-D-ribose 1-diphosphate + AMP + H(+) [RHEA:15609]

Pathway: 5-phospho-alpha-D-ribose 1-diphosphate biosynthesis (metabolic intermediate biosynthesis) in Drosophila kikkawai.
